Organism: Mycoplasmopsis bovirhinis. Proteins placed by automatic annotation (unreviewed entries).

Member: tRNA (guanine(46)-N(7))-methyltransferase (EC 2.1.1.33). Genes: trmB (NCTC10118_00069, A0A449ACH0)
  guanosine(46) in tRNA + S-adenosyl-L-methionine = N(7)-methylguanosine(46) in tRNA + S-adenosyl-L-homocysteine [RHEA:42708]

Pathway: N(7)-methylguanine-tRNA biosynthesis (trna modification) in Mycoplasmopsis bovirhinis.
